Cellular respiration > oxidative phosphorylation > NADH dehydrogenase complex > non-core modules > beta subcomplex > component NDUFB7/B18
Oryza sativa Japonica Group, MapMan bin assignment (MapMan store resource 541)

Identifier: 2.4.1.4.2.6
Parent bin: Cellular respiration > oxidative phosphorylation > NADH dehydrogenase complex > non-core modules > beta subcomplex

Genes assigned to this bin (1):
- LOC4331499 (NADH dehydrogenase [ubiquinone] 1 beta subcomplex subunit 7)
